Chromatin organisation > post-translational histone modification > histone lysine methylation > class-I histone methyltransferase activities > PRC2 histone methylation complex > associated protein factors > histone H3 demethylase (ICU11/CP)
Calamus simplicifolius, MapMan bin assignment (PLAZA 5.0)

Identifier: 12.3.3.2.1.2.7
Parent bin: Chromatin organisation > post-translational histone modification > histone lysine methylation > class-I histone methyltransferase activities > PRC2 histone methylation complex > associated protein factors

Genes assigned to this bin (2):
- CALSI_Maker00008015
- CALSI_Maker00029747
